DNA replication - Rickettsia oklahomensis
KEGG pathway rof03030
Organism: Rickettsia oklahomensis (Prokaryotes > Bacteria > Alphaproteobacteria > Rickettsia)
Genes are placed on KEGG's reference pathway by orthology. The organism may not use every step.
Only part of this genome's gene assignments is listed here.
Class: Genetic Information Processing > Replication and repair

Genes:
- ligA (AAGW17_00650): DNA ligase (NAD+) [K01972; EC 6.5.1.2]
- dnaG (AAGW17_01400): DNA primase [K02316; EC 2.7.7.101]
- dnaE (AAGW17_00920): DNA polymerase III subunit alpha [K02337; EC 2.7.7.7]
- dnaN (AAGW17_03870): DNA polymerase III subunit beta [K02338; EC 2.7.7.7]
- dnaQ (AAGW17_02625): DNA polymerase III subunit epsilon [K02342; EC 2.7.7.7]
- dnaX (AAGW17_01435): DNA polymerase III subunit gamma/tau [K02343; EC 2.7.7.7]
- rnhA (AAGW17_02650): ribonuclease HI [K03469; EC 3.1.26.4]
